Protein modification > phosphorylation > STE protein kinase superfamily > protein kinase (MAP3K-MEKK)
Carica papaya, MapMan bin assignment (PLAZA 5.0)

Identifier: 18.4.2.2
Parent bin: Protein modification > phosphorylation > STE protein kinase superfamily

Genes assigned to this bin (11):
Cpa.g.sc152.34 Cpa.g.sc2.432 Cpa.g.sc2253.1 Cpa.g.sc26.93 Cpa.g.sc42.155 Cpa.g.sc48.46 Cpa.g.sc55.140 Cpa.g.sc6.389 Cpa.g.sc64.10 Cpa.g.sc87.101 Cpa.g.sc888.1
